Organism: Agromyces cerinus subsp. cerinus. Proteins placed by automatic annotation (unreviewed entries).

Member: N-acetylmuramic acid 6-phosphate etherase (EC 4.2.1.126). Genes: murQ (SAMN05443544_1487, A0A1N6EUY3), murQ (SAMN05443544_3745, A0A1N6I6M2)
  N-acetyl-D-muramate 6-phosphate + H2O = N-acetyl-D-glucosamine 6-phosphate + (R)-lactate [RHEA:26410]

Pathway: N-acetylmuramate degradation (amino-sugar metabolism) in Agromyces cerinus subsp. cerinus.
